Target: ACSM1
Organism: Homo sapiens
Evidence: text mining, prediction, high-throughput screens or automatic expansion of pathway diagrams; not curated as such by hand
Identifier: Q08AH1
Protein name: Acyl-coenzyme A synthetase ACSM1, mitochondrial

Text-mined or predicted regulation:
- Transcription factors without a cited paper, each regulates transcription of ACSM1: CEBPA, CTCF, E2F1, EGR1, FOS, FOXA1, GATA3, HNF4A, PRDM14, TFAP2C [PAZAR, DoRothEA confidence D]

Intercellular roles and location: intracellular, transmembrane, transmembrane predicted